A KEGG organism pathway
Organism: Augochlora pura (Eukaryotes > Animals > Insects > Hymenoptera)
Derived from the reference map by orthology, which does not show that the pathway is active here.
Only part of this genome's gene assignments is listed here.

[Interactions and regulation (reference wiring, genes placed by orthology)]
Diacylglycerol activates Pkc53e.
Pkc53e activates Trpgamma/Trp by phosphorylation.
Arachidonate activates Trpgamma/Trp.
Calcium cation activates Pkc53e.
D-myo-Inositol 1,4,5-trisphosphate activates 144472744 [ITPR1].
Calcium cation acts indirectly on Trpgamma/Trp.

[Genes]
Pkc53e (144475434): classical protein kinase C alpha type [K02677; EC 2.7.11.13]
Camkii (144469716): calcium/calmodulin-dependent protein kinase (CaM kinase) II [K04515; EC 2.7.11.17]
Galphaq (144475417): guanine nucleotide-binding protein G(q) subunit alpha [K04634]
144472744: inositol 1,4,5-triphosphate receptor type 1 [K04958]
Trpgamma (144475719): transient receptor potential cation channel subfamily C member 4 [K04967]
Trp (144476995): transient receptor potential cation channel subfamily C member 4 [K04967]
144468648: myosin III [K08834; EC 2.7.11.1]
Ninac (144476502): myosin III [K08834; EC 2.7.11.1]

The pathway described above: Phototransduction - fly - Augochlora pura
KEGG pathway apur04745
Class: Organismal Systems > Sensory system
